(S)-allantoin degradation in Martinezella miluonensis

Class: Nitrogen metabolism. Proteins placed by automatic annotation (unreviewed entries).

Member: ureidoglycolate lyase (EC 4.3.2.3). Genes: allA (GA0061102_104042, A0A1C3WTY1), allA (GA0061102_10554, A0A1C3X3L7)
  (S)-ureidoglycolate = urea + glyoxylate [RHEA:11304]
